Pathway: Arginine biosynthesis - Pedobacter steynii
KEGG pathway psty00220
Organism: Pedobacter steynii (Prokaryotes > Bacteria > Bacteroidota > Pedobacter)
Genes are placed on KEGG's reference pathway by orthology. The organism may not use every step.
Class: Metabolism > Amino acid metabolism

Arginine biosynthesis, glutamate => acetylcitrulline => arginine (module M00845, partly present):
1. L-Glutamate => N-Acetyl-L-glutamate. Reaction R00259. No gene is listed for this step.
2. N-Acetyl-L-glutamate => N-Acetyl-L-glutamate 5-phosphate. ATP + N-Acetyl-L-glutamate <=> ADP + N-Acetyl-L-glutamate 5-phosphate (R02649, EC 2.7.2.8). Catalysed by acetylglutamate kinase: BFS30_05770.
3. N-Acetyl-L-glutamate 5-phosphate => N-Acetyl-L-glutamate 5-semialdehyde. N-Acetyl-L-glutamate 5-semialdehyde + Orthophosphate + NADP+ <=> N-Acetyl-L-glutamate 5-phosphate + NADPH + H+ (R03443, EC 1.2.1.38). Catalysed by N-acetyl-gamma-glutamyl-phosphate reductase: BFS30_05755.
4. N-Acetyl-L-glutamate 5-semialdehyde => N-Acetylornithine. N-Acetylornithine + 2-Oxoglutarate <=> N-Acetyl-L-glutamate 5-semialdehyde + L-Glutamate (R02283, EC 2.6.1.11). Catalysed by acetylornithine/N-succinyldiaminopimelate aminotransferase: BFS30_05760.
5. N-Acetylornithine + Carbamoyl phosphate => N-Acetyl-L-citrulline. Reaction R07245. No gene is listed for this step.
6. N-Acetyl-L-citrulline => L-Citrulline. N-Acetyl-L-citrulline + H2O <=> Acetate + L-Citrulline (R09107, EC 3.5.1.16). Catalysed by acetylornithine deacetylase: BFS30_18785, BFS30_05780.
7. L-Citrulline + L-Aspartate => N-(L-Arginino)succinate. ATP + L-Citrulline + L-Aspartate <=> AMP + Diphosphate + N-(L-Arginino)succinate (R01954, EC 6.3.4.5). Catalysed by argininosuccinate synthase: BFS30_05750.
8. N-(L-Arginino)succinate => L-Arginine + Fumarate. N-(L-Arginino)succinate <=> Fumarate + L-Arginine (R01086, EC 4.3.2.1). Catalysed by argininosuccinate lyase: BFS30_05790.

Ornithine-ammonia cycle (module M00978, partly present):
1. Ammonia => L-Glutamine. ATP + L-Glutamate + Ammonia <=> ADP + Orthophosphate + L-Glutamine (R00253, EC 6.3.1.2). Catalysed by glutamine synthetase: BFS30_16710, BFS30_01850.
2. L-Glutamine => Carbamoyl phosphate. 2 ATP + L-Glutamine + HCO3- + H2O <=> 2 ADP + Orthophosphate + L-Glutamate + Carbamoyl phosphate (R00575, EC 6.3.5.5). Catalysed by carbamoyl-phosphate synthase large subunit: BFS30_10535; carbamoyl-phosphate synthase small subunit: BFS30_13130.
3. Carbamoyl phosphate => L-Citrulline. Reaction R01398. No gene is listed for this step.
4. L-Citrulline => N-(L-Arginino)succinate. Reaction R01954 (BFS30_05750), as in step 7 of module M00845.
5. N-(L-Arginino)succinate => L-Arginine. Reaction R01086 (BFS30_05790), as in step 8 of module M00845.
6. L-Arginine => CO2 + Ammonia. Reaction R13308. No gene is listed for this step.

Further reactions:
* N-Acetylornithine => L-Ornithine. N-Acetylornithine + H2O <=> Acetate + L-Ornithine (R00669, EC 3.5.1.16). Catalysed by acetylornithine deacetylase: BFS30_18785, BFS30_05780.
* L-Arginine => L-Ornithine + Urea. L-Arginine + H2O <=> L-Ornithine + Urea (R00551, EC 3.5.3.1). Catalysed by arginase: BFS30_20395.
* L-Glutamate <=> Ammonia. L-Glutamate + NAD+ + H2O <=> 2-Oxoglutarate + Ammonia + NADH + H+ (R00243, EC 1.4.1.3). Catalysed by glutamate dehydrogenase (NAD(P)+): BFS30_14730.
* L-Glutamate <=> Ammonia. L-Glutamate + NADP+ + H2O <=> 2-Oxoglutarate + Ammonia + NADPH + H+ (R00248, EC 1.4.1.3). Catalysed by glutamate dehydrogenase (NAD(P)+): BFS30_14730.
* L-Glutamine => Ammonia. L-Glutamine + H2O <=> L-Glutamate + Ammonia (R00256, EC 6.3.5.5). Catalysed by carbamoyl-phosphate synthase large subunit: BFS30_10535; carbamoyl-phosphate synthase small subunit: BFS30_13130.
* 2-Oxoglutarate => L-Glutamate. L-Aspartate + 2-Oxoglutarate <=> Oxaloacetate + L-Glutamate (R00355, EC 2.6.1.1). Catalysed by aspartate aminotransferase: BFS30_18455, BFS30_05795, BFS30_01690.
